Organism: Heliomicrobium modesticaldum Ice1 ATCC 51547, genome GCF_000019165.1 (Clostridia); 7 of 10 orthologous groups of one pathway present.

- ThrA, Homoserine dehydrogenase (COG0460; EC 1.1.1.3): HM1_RS08710 (WP_012282995.1, 429 aa)
  (1) L-homoserine + NAD(+) = L-aspartate 4-semialdehyde + NADH + H(+). (2) L-homoserine + NADP(+) = L-aspartate 4-semialdehyde + NADPH + H(+)
- MetC, Cystathionine gamma-synthase (COG0626; EC 2.5.1.48): HM1_RS07785 (WP_187147762.1, 379 aa), HM1_RS07790 (WP_012282806.1, 386 aa)
  O-succinyl-L-homoserine + L-cysteine = L,L-cystathionine + succinate + H(+)
- MET2, Homoserine O-acetyltransferase (COG2021; EC 2.3.1.31): HM1_RS00420 (WP_012281269.1, 391 aa)
  L-homoserine + acetyl-CoA = O-acetyl-L-homoserine + CoA
- MET17, O-acetylhomoserine sulfhydrylase (COG2873; EC 2.5.1.49): HM1_RS00425 (WP_012281270.1, 431 aa)
  O-acetyl-L-homoserine + methanethiol = L-methionine + acetate + H(+)
- MetH1, Methionine synthase I (cobalamin-dependent), methyltransferase domain (COG0646; EC 2.1.1.13): HM1_RS11410 (WP_012283543.1, 807 aa)
  (6S)-5-methyl-5,6,7,8-tetrahydrofolate + L-homocysteine = (6S)-5,6,7,8-tetrahydrofolate + L-methionine
- MetH2, Methionine synthase I, cobalamin-binding domain (COG1410; EC 2.1.1.13): HM1_RS07750 (WP_012282796.1, 264 aa), HM1_RS11405 (WP_012283542.1, 232 aa), HM1_RS11410 (WP_012283543.1, 807 aa)
  (6S)-5-methyl-5,6,7,8-tetrahydrofolate + L-homocysteine = (6S)-5,6,7,8-tetrahydrofolate + L-methionine
- MetK, S-adenosylmethionine synthetase (COG0192; EC 2.5.1.6): HM1_RS09620 (WP_012283187.1, 397 aa)
  L-methionine + ATP + H2O = S-adenosyl-L-methionine + phosphate + diphosphate
Not found in this genome: MetA (COG1897), MetE (COG0620), MetK2 (COG1812)

Pathway or system: Methionine biosynthesis.
